AMP biosynthesis via salvage pathway in Ferriphaselus amnicola

Class: Purine metabolism. Proteins placed by automatic annotation (unreviewed entries).

Sub-pathway: AMP from ADP
Step 1 of 1: adenylate kinase (EC 2.7.4.3). Genes: adk (OYT1_ch0798, A0A2Z6G9Z7)
  AMP + ATP = 2 ADP [RHEA:12973]

Sub-pathway: AMP from adenine
Step 1 of 1: adenine phosphoribosyltransferase (EC 2.4.2.7). Genes: apt (OYT1_ch0943, A0A2Z6GB98)
  AMP + diphosphate = 5-phospho-alpha-D-ribose 1-diphosphate + adenine [RHEA:16609]
